Pentose and glucuronate interconversion in Anaerococcus tetradius

Class: Carbohydrate metabolism. Proteins placed by automatic annotation (unreviewed entries).

Member: mannonate dehydratase (EC 4.2.1.8). Genes: uxuA (HMPREF3200_00333, A0A133KHU1)
  D-mannonate = 2-dehydro-3-deoxy-D-gluconate + H2O [RHEA:20097]
Member: glucuronate isomerase (EC 5.3.1.12). Genes: uxaC (HMPREF3200_00334, A0A133KHM5)
  aldehydo-D-galacturonate = keto-D-tagaturonate [RHEA:27702]
  D-glucuronate = D-fructuronate [RHEA:13049]
